# Glutathione metabolism - Nocardioides dongxiaopingii
KEGG pathway noo00480
Organism: Nocardioides dongxiaopingii (Prokaryotes > Bacteria > Actinomycetota > Nocardioides)
Projected from a reference pathway through KEGG orthologs, so not all of it need apply to this organism.
Class: Metabolism > Metabolism of other amino acids

Reactions
* L-Glutamate => gamma-L-Glutamyl-L-cysteine. ATP + L-Glutamate + L-Cysteine <=> ADP + Orthophosphate + gamma-L-Glutamyl-L-cysteine (R00894, EC 6.3.2.2). Catalysed by glutamate---cysteine ligase / carboxylate-amine ligase: FE634_11425, FE634_15720.
* 5-Oxoproline => L-Glutamate. ATP + 5-Oxoproline + 2 H2O <=> ADP + Orthophosphate + L-Glutamate (R00251, EC 3.5.2.9). Catalysed by 5-oxoprolinase (ATP-hydrolysing) subunit A: FE634_08865.
* Glutathione => Glutathione disulfide. Hydrogen peroxide + 2 Glutathione <=> Glutathione disulfide + 2 H2O (R00274, EC 1.11.1.9). Catalysed by glutathione peroxidase: FE634_00185.
* Glutathione => Cys-Gly + L-Glutamate. Glutathione + H2O <=> Cys-Gly + L-Glutamate (R00494, EC 3.4.19.13). Catalysed by gamma-glutamyltranspeptidase / glutathione hydrolase: ggt (FE634_15975).
* Cys-Gly => Glycine + L-Cysteine. Cys-Gly + H2O <=> L-Cysteine + Glycine (R00899, EC 3.4.11.1, 3.4.11.2). Catalysed by leucyl aminopeptidase: FE634_04415, FE634_12980; aminopeptidase N: pepN (FE634_05170), pepN (FE634_10710), pepN (FE634_15415).
* Glutathione + L-Amino acid => (5-L-Glutamyl)-L-amino acid + Cys-Gly. Glutathione + L-Amino acid <=> Cys-Gly + (5-L-Glutamyl)-L-amino acid (R01262, EC 2.3.2.2). Catalysed by gamma-glutamyltranspeptidase / glutathione hydrolase: ggt.
* R-S-Glutathione => R-S-Cysteinylglycine + L-Glutamate. R-S-Glutathione + H2O <=> R-S-Cysteinylglycine + L-Glutamate (R03916, EC 2.3.2.2). Catalysed by gamma-glutamyltranspeptidase / glutathione hydrolase: ggt.
* R-S-Cysteinylglycine => S-Substituted L-cysteine + Glycine. R-S-Cysteinylglycine + H2O <=> S-Substituted L-cysteine + Glycine (R04951, EC 3.4.11.1, 3.4.11.2). Catalysed by leucyl aminopeptidase: FE634_04415, FE634_12980; aminopeptidase N: pepN.
* NADP+ => NADPH. Isocitrate + NADP+ <=> 2-Oxoglutarate + CO2 + NADPH + H+ (R00267, EC 1.1.1.42). Catalysed by isocitrate dehydrogenase: FE634_06660.
* NADP+ => NADPH. 6-Phospho-D-gluconate + NADP+ <=> D-Ribulose 5-phosphate + CO2 + NADPH + H+ (R01528, EC 1.1.1.44). Catalysed by 6-phosphogluconate dehydrogenase: gnd (FE634_00020), gndA (FE634_17500).
* NADP+ => NADPH. beta-D-Glucose 6-phosphate + NADP+ <=> D-Glucono-1,5-lactone 6-phosphate + NADPH + H+ (R02736, EC 1.1.1.363, 1.1.1.49). Catalysed by glucose-6-phosphate 1-dehydrogenase: zwf (FE634_06395), zwf (FE634_08130), FE634_09825, zwf (FE634_22005).
